Organism: Pelagibacterium lacus. Proteins placed by automatic annotation (unreviewed entries).

Member: thymidylate synthase (EC 2.1.1.45). Genes: thyA (DVH29_02055, A0A369WDK4)
  dUMP + (6R)-5,10-methylene-5,6,7,8-tetrahydrofolate = 7,8-dihydrofolate + dTMP [RHEA:12104]

Pathway: dTTP biosynthesis (pyrimidine metabolism) in Pelagibacterium lacus.
